Organism: Nesterenkonia sphaerica. Proteins placed by automatic annotation (unreviewed entries).

Member: coproporphyrinogen III oxidase (coproporphyrin-forming) (EC 1.3.3.15). Genes: hemG (FEF27_05820, A0A5R9AGP6)
  coproporphyrinogen III + 3 O2 = coproporphyrin III + 3 H2O2 [RHEA:43436]
Member: coproporphyrin ferrochelatase (EC 4.99.1.9). Genes: cpfC (FEF27_10000, A0A5R9A7U5)
  Fe-coproporphyrin III + 2 H(+) = coproporphyrin III + Fe(2+) [RHEA:49572]

Pathway: protoheme biosynthesis (porphyrin-containing compound metabolism) in Nesterenkonia sphaerica.
